Organism: Lodderomyces elongisporus NRRL YB-4239. Proteins placed by automatic annotation (unreviewed entries).

Member: glycine hydroxymethyltransferase (EC 2.1.2.1). Genes: LELG_04935 (A5E5P6), LELG_05159 (A5E6C0)
  (6R)-5,10-methylene-5,6,7,8-tetrahydrofolate + glycine + H2O = (6S)-5,6,7,8-tetrahydrofolate + L-serine [RHEA:15481]
Member: methylenetetrahydrofolate dehydrogenase (NADP(+)) (EC 1.5.1.5); methenyltetrahydrofolate cyclohydrolase (EC 3.5.4.9); formate--tetrahydrofolate ligase (EC 6.3.4.3). Genes: LELG_03230 (A5E0U3)
  (6R)-5,10-methylene-5,6,7,8-tetrahydrofolate + NADP(+) = (6R)-5,10-methenyltetrahydrofolate + NADPH [RHEA:22812]
  (6R)-5,10-methenyltetrahydrofolate + H2O = (6R)-10-formyltetrahydrofolate + H(+) [RHEA:23700]
  (6S)-5,6,7,8-tetrahydrofolate + formate + ATP = (6R)-10-formyltetrahydrofolate + ADP + phosphate [RHEA:20221]
Member: methenyltetrahydrofolate cyclohydrolase (EC 3.5.4.9); methylenetetrahydrofolate dehydrogenase (NADP(+)) (EC 1.5.1.5); formate--tetrahydrofolate ligase (EC 6.3.4.3). Genes: LELG_00053 (A5DRR7)
  (6R)-5,10-methenyltetrahydrofolate + H2O = (6R)-10-formyltetrahydrofolate + H(+) [RHEA:23700]
  (6R)-5,10-methylene-5,6,7,8-tetrahydrofolate + NADP(+) = (6R)-5,10-methenyltetrahydrofolate + NADPH [RHEA:22812]
  (6S)-5,6,7,8-tetrahydrofolate + formate + ATP = (6R)-10-formyltetrahydrofolate + ADP + phosphate [RHEA:20221]
Other members. Genes: LELG_02112 (A5DXM5), LELG_02622 (A5DZ35)

Pathway: tetrahydrofolate interconversion (one-carbon metabolism) in Lodderomyces elongisporus NRRL YB-4239.
